Cationic antimicrobial peptide (CAMP) resistance - Candidatus Kirkpatrickella diaphorinae
KEGG pathway kdp01503
Organism: Candidatus Kirkpatrickella diaphorinae (Prokaryotes > Bacteria > Alphaproteobacteria > Kirkpatrickella)
Projected from a reference pathway through KEGG orthologs, so not all of it need apply to this organism.
Class: Human Diseases > Drug resistance: antimicrobial

[Interactions and regulation (reference wiring, genes placed by orthology)]
  N5W20_03515 [acrA] binds N5W20_03510 [acrB].
  The complex of N5W20_03515 [acrA] + N5W20_03510 [acrB] binds N5W20_02930 [tolC].
  lpxA activates KDO2-lipid A.

[Genes]
  N5W20_07580: Do family serine endopeptidase [K04771; EC 3.4.21.107]
  N5W20_08480: trypsin-like peptidase domain-containing protein [K04771; EC 3.4.21.107]
  N5W20_00055: Do family serine endopeptidase [K04771; EC 3.4.21.107]
  N5W20_03515: efflux RND transporter periplasmic adaptor subunit [K03585]
  N5W20_03510: efflux RND transporter permease subunit [K18138]
  N5W20_02930: TolC family outer membrane protein [K12340]
  lpxA (N5W20_04910): acyl-ACP--UDP-N-acetylglucosamine O-acyltransferase [K00677; EC 2.3.1.129]
  N5W20_04510: lysylphosphatidylglycerol synthase domain-containing protein [K14205; EC 2.3.2.3]
